A KEGG organism pathway
Organism: Acanthamoeba castellanii (Eukaryotes > Protists > Amoebozoa > Acanthamoeba)
Genes are placed on KEGG's reference pathway by orthology. The organism may not use every step.

Reactions:
- GM2 => GM3. GM2 + H2O <=> GM3 + N-Acetyl-D-galactosamine (R06004, EC 3.2.1.52). Catalysed by hexosaminidase: ACA1_318090, ACA1_360350.

Other genes on the map:
- ACA1_088720: AmpGrelated permease [K03372; EC 2.3.1.-]

This pathway is Glycosphingolipid biosynthesis - ganglio series - Acanthamoeba castellanii.
KEGG pathway acan00604
Class: Metabolism > Glycan biosynthesis and metabolism
